A KEGG organism pathway
Organism: Betta splendens (Siamese fighting fish) (Eukaryotes > Animals > Fishes > other Teleostei)
Derived from the reference map by orthology, which does not show that the pathway is active here.

Reaction sequence 1:
Step 1: Lactosylceramide => GM3. CMP-N-acetylneuraminate + Lactosylceramide <=> CMP + GM3 (R05937, EC 2.4.3.9). Catalysed by lactosylceramide alpha-2,3-sialyltransferase (sialyltransferase 9): st3gal5 (114864612).
Step 2: GM3 => GD3. CMP-N-acetylneuraminate + GM3 <=> CMP + GD3 (R05940, EC 2.4.3.8). Catalysed by alpha-N-acetylneuraminate alpha-2,8-sialyltransferase (sialyltransferase 8A): st8sia1 (114862095).
Step 3: GD3 => GT3. CMP-N-acetylneuraminate + GD3 <=> CMP + GT3 (R05947, EC 2.4.3.8). Catalysed by alpha-N-acetyl-neuraminate alpha-2,8-sialyltransferase (sialyltransferase 8E): st8sia5 (114866747); alpha-N-acetylneuraminate alpha-2,8-sialyltransferase (sialyltransferase 8A): st8sia1.

Further reactions:
* Lactosylceramide => GA2. UDP-N-acetyl-D-galactosamine + Lactosylceramide <=> UDP + GA2 (R05938, EC 2.4.1.92). Catalysed by (N-Acetylneuraminyl)-galactosylglucosylceramide N-acetylgalactosaminyltransferase: b4galnt1b (114856333), b4galnt1a (114859002).
* GA2 => Asialo-GM1. UDP-D-galactose + GA2 <=> UDP + Asialo-GM1 (R05956, EC 2.4.1.62). Catalysed by ganglioside galactosyltransferase: b3galt4 (114858315).
* Asialo-GM1 => GM1b. CMP-N-acetylneuraminate + Asialo-GM1 <=> CMP + GM1b (R05957, EC 2.4.3.2). Catalysed by beta-galactoside alpha-2,3-sialyltransferase (sialyltransferase 4A): 114865468; beta-galactoside alpha-2,3-sialyltransferase (sialyltransferase 4B): st3gal2 (114857303).
* GM1b => GD1c. CMP-N-acetylneuraminate + GM1b <=> CMP + GD1c (R05958). Catalysed by alpha-N-acetyl-neuraminate alpha-2,8-sialyltransferase (sialyltransferase 8E): st8sia5.
* GM1b => GD1a. CMP-N-acetylneuraminate + GM1b <=> CMP + GD1a (R05959, EC 2.4.3.7). Catalysed by N-acetylgalactosaminide alpha-2,6-sialyltransferase (sialyltransferase 7C): st6galnac3 (114844082); N-acetylgalactosaminide alpha-2,6-sialyltransferase (sialyltransferase 7D): st6galnac4 (114867100); N-acetylgalactosaminide alpha-2,6-sialyltransferase (sialyltransferase 7E): st6galnac5a (114844485), st6galnac5b (114854398); N-acetylgalactosaminide alpha-2,6-sialyltransferase (sialyltransferase 7F): st6galnac6 (114867099).
* GM3 => GM2. UDP-N-acetyl-D-galactosamine + GM3 <=> UDP + GM2 (R05939, EC 2.4.1.92). Catalysed by (N-Acetylneuraminyl)-galactosylglucosylceramide N-acetylgalactosaminyltransferase: b4galnt1b, b4galnt1a.
* GM2 => GM1. UDP-D-galactose + GM2 <=> UDP + GM1 (R05941, EC 2.4.1.62). Catalysed by ganglioside galactosyltransferase: b3galt4.
* GM1 => GD1a. CMP-N-acetylneuraminate + GM1 <=> CMP + GD1a (R05942, EC 2.4.3.2). Catalysed by beta-galactoside alpha-2,3-sialyltransferase (sialyltransferase 4A): 114865468; beta-galactoside alpha-2,3-sialyltransferase (sialyltransferase 4B): st3gal2.
* GD1a => GT1a. CMP-N-acetylneuraminate + GD1a <=> CMP + GT1a (R05943, EC 2.4.3.-). Catalysed by alpha-N-acetyl-neuraminate alpha-2,8-sialyltransferase (sialyltransferase 8E): st8sia5.
* GD1a => GT1aalpha. CMP-N-acetylneuraminate + GD1a <=> CMP + GT1aalpha (R05945). Catalysed by N-acetylgalactosaminide alpha-2,6-sialyltransferase (sialyltransferase 7F): st6galnac6.
* GM1 => GM2. GM1 + H2O <=> GM2 + D-Galactose (R06010, EC 3.2.1.23). Catalysed by beta-galactosidase: glb1 (114857560).
* GM2 => GM3. GM2 + H2O <=> GM3 + N-Acetyl-D-galactosamine (R06004, EC 3.2.1.52). Catalysed by hexosaminidase: hexa (114856783), hexb (114866616).
* GD3 => GD2. UDP-N-acetyl-D-galactosamine + GD3 <=> UDP + GD2 (R05946, EC 2.4.1.92). Catalysed by (N-Acetylneuraminyl)-galactosylglucosylceramide N-acetylgalactosaminyltransferase: b4galnt1b, b4galnt1a.
* GD2 => GD1b. UDP-D-galactose + GD2 <=> UDP + GD1b (R05948, EC 2.4.1.62). Catalysed by ganglioside galactosyltransferase: b3galt4.
* GD1b => GT1b. CMP-N-acetylneuraminate + GD1b <=> CMP + GT1b (R05949, EC 2.4.3.2). Catalysed by beta-galactoside alpha-2,3-sialyltransferase (sialyltransferase 4A): 114865468; beta-galactoside alpha-2,3-sialyltransferase (sialyltransferase 4B): st3gal2.
* GT1b => GQ1b. CMP-N-acetylneuraminate + GT1b <=> CMP + GQ1b (R05950, EC 2.4.99.-). Catalysed by alpha-N-acetyl-neuraminate alpha-2,8-sialyltransferase (sialyltransferase 8E): st8sia5.
* GT1b => GQ1balpha. CMP-N-acetylneuraminate + GT1b <=> CMP + GQ1balpha (R05951). Catalysed by N-acetylgalactosaminide alpha-2,6-sialyltransferase (sialyltransferase 7F): st6galnac6.
* GT3 => GT2. UDP-N-acetyl-D-galactosamine + GT3 <=> UDP + GT2 (R05952, EC 2.4.1.92). Catalysed by (N-Acetylneuraminyl)-galactosylglucosylceramide N-acetylgalactosaminyltransferase: b4galnt1b, b4galnt1a.
* GT2 => GT1c. UDP-D-galactose + GT2 <=> UDP + GT1c (R05953, EC 2.4.1.62). Catalysed by ganglioside galactosyltransferase: b3galt4.

Other genes on the map:
* slc33a1 (114868249): acetyl-coenzyme A transporter 1 [K03372; EC 2.3.1.-]

The pathway described above: Glycosphingolipid biosynthesis - ganglio series - Betta splendens (Siamese fighting fish)
KEGG pathway bspl00604
Class: Metabolism > Glycan biosynthesis and metabolism

Modules complete in this genome:
* Glycosphingolipid biosynthesis, ganglio series, LacCer => GT3 (M00069)
